FAD biosynthesis in Cucumis sativus

Class: Cofactor biosynthesis. Proteins placed by automatic annotation (unreviewed entries).

Other members. Genes: Csa_5G577970 (A0A0A0KPQ8)
